One subsystem of EMBL GEMs Polaribacter atrinae KACC 17473, a genome-scale metabolic model of Polaribacter atrinae KACC 17473: 26 reactions and 24 genes.
The model file names no subsystems; reactions are grouped by the subsystem or pathway that their identifiers have in BiGG, VMH, KEGG or MetaCyc, so a group may be only a fragment of its pathway.

1. Acetylornithine deacetylase, EC 3.5.1.16
   N2-Acetyl-L-ornithine + H2O → Acetate + Ornithine  (cytosol)
   Genes: WP_068449684.1

2. Ornithine carbamoyltransferase, EC 2.1.3.3
   Carbamoyl phosphate + Ornithine ⇌ L-Citrulline + H+ + Phosphate  (cytosol)
   Genes: WP_068449685.1

3. Argininosuccinate synthase, EC 6.3.4.5
   L-Aspartate + ATP + L-Citrulline → AMP + N(omega)-(L-Arginino)succinate + H+ + Diphosphate  (cytosol)
   Genes: WP_068449683.1 or WP_068449691.1

4. Argininosuccinate lyase, EC 4.3.2.1
   N(omega)-(L-Arginino)succinate ⇌ L-Arginine + Fumarate  (cytosol)
   Genes: WP_068449683.1

5. Arginine decarboxylase, EC 4.1.1.19
   L-Arginine + H+ → Agmatine + CO2  (cytosol)
   Genes: WP_068452406.1

6. Agmatinase, EC 3.5.3.11
   Agmatine + H2O → Putrescine + Urea  (cytosol)
   Genes: WP_068452409.1

7. Putrescine Transaminase, EC 2.6.1.82
   2-Oxoglutarate + Putrescine → 4-Aminobutanal + L-Glutamate  (cytosol)

8. Aminobutyraldehyde dehydrogenase, EC 1.2.1.3
   4-Aminobutanal + H2O + NAD+ → 4-Aminobutanoate + 2 H+ + NADH  (cytosol)
   Genes: WP_068448656.1

9. N-acetylglutamate synthase, EC 2.3.1.1
   Acetyl-CoA + L-Glutamate → N-Acetyl-L-glutamate + CoA + H+  (cytosol)

10. Acetylglutamate kinase, EC 2.7.2.8
   N-Acetyl-L-glutamate + ATP → N-Acetyl-L-glutamyl 5-phosphate + ADP  (cytosol)
   Genes: WP_068449825.1

11. N-acetyl-g-glutamyl-phosphate reductase, EC 1.2.1.38
   N-Acetyl-L-glutamate 5-semialdehyde + NADP+ + Phosphate ⇌ N-Acetyl-L-glutamyl 5-phosphate + H+ + NADPH  (cytosol)
   Genes: WP_068449690.1

12. Acetylornithine transaminase, EC 2.6.1.11
   N2-Acetyl-L-ornithine + 2-Oxoglutarate ⇌ N-Acetyl-L-glutamate 5-semialdehyde + L-Glutamate  (cytosol)
   Genes: WP_068449688.1 or WP_068452548.1

13. Glutamate 5-kinase, EC 2.7.2.11
   ATP + L-Glutamate → ADP + L-Glutamate 5-phosphate  (cytosol)
   Genes: WP_068449472.1 or WP_068449686.1

14. Glutamate-5-semialdehyde dehydrogenase, EC 1.2.1.41
   L-Glutamate 5-phosphate + H+ + NADPH → L-Glutamate 5-semialdehyde + NADP+ + Phosphate  (cytosol)
   Genes: WP_068449473.1 or WP_068449687.1

15. L-glutamate 5-semialdehyde dehydratase (spontaneous)
   L-Glutamate 5-semialdehyde → 1-Pyrroline-5-carboxylate + H+ + H2O  (cytosol)
   Genes: none (spontaneous)

16. 1-pyrroline-5-carboxylate dehydrogenase, EC 1.5.1.12
   1-Pyrroline-5-carboxylate + 2 H2O + NAD+ → L-Glutamate + H+ + NADH  (cytosol)
   Genes: WP_068448854.1 or WP_068449809.1

17. Pyrroline-5-carboxylate reductase, EC 1.5.1.2
   1-Pyrroline-5-carboxylate + 2 H+ + NADPH → NADP+ + L-Proline  (cytosol)
   Genes: WP_068449471.1 or WP_068449689.1

18. Proline dehydrogenase, EC 1.5.99.8
   FAD + L-Proline → 1-Pyrroline-5-carboxylate + FADH2 + H+  (cytosol)
   Genes: WP_068449809.1

19. Pyrroline-5-carboxylate reductase(nadh), EC 1.5.99.8
   1-Pyrroline-5-carboxylate + 2 H+ + NADH → NAD+ + L-Proline  (cytosol)
   Genes: WP_068449689.1

20. Ornithine transaminase, EC 2.6.1.13
   2-Oxoglutarate + Ornithine → L-Glutamate + L-Glutamate 5-semialdehyde  (cytosol)
   Genes: WP_068452548.1

21. Aminopeptidase (pro-gly)
   H2O + L-Prolinylglycine → Glycine + L-Proline  (cytosol)
   Genes: WP_068450773.1

22. Carbamoyl-phosphate synthase (glutamine-hydrolysing), EC 6.3.5.5
   2 ATP + L-Glutamine + H2O + Bicarbonate → 2 ADP + Carbamoyl phosphate + L-Glutamate + 2 H+ + Phosphate  (cytosol)
   Genes: WP_068448374.1 or WP_068451567.1 or (WP_068448374.1 and WP_068451567.1)

23. Succinate-semialdehyde dehydrogenase (NAD), EC 1.2.1.24
   H2O + NAD+ + Succinic semialdehyde → 2 H+ + NADH + Succinate  (cytosol)
   Genes: WP_068448604.1

24. Succinate-semialdehyde dehydrogenase (NADP), EC 1.2.1.79
   H2O + NADP+ + Succinic semialdehyde → 2 H+ + NADPH + Succinate  (cytosol)
   Genes: WP_068448604.1

25. Glutathionylspermidine amidase, EC 3.5.1.-, 3.5.1.78
   Glutathionylspermidine + H2O → Reduced glutathione + Spermidine  (cytosol)
   Genes: WP_068448936.1

26. Glutathionylspermidine synthetase, EC 6.3.1.8, 6.3.1.9
   ATP + Reduced glutathione + Spermidine → ADP + Glutathionylspermidine + H+ + Phosphate  (cytosol)
   Genes: WP_068448936.1

Genes: WP_068448656.1, WP_068449825.1, WP_068449684.1, WP_068449688.1, WP_068452548.1, WP_068452409.1, WP_068449690.1, WP_068450773.1, WP_068452406.1, WP_068449683.1, WP_068449691.1, WP_068448374.1, WP_068451567.1, WP_068449473.1, WP_068449687.1, WP_068449472.1, WP_068449686.1, WP_068448936.1, WP_068449685.1, WP_068448854.1, WP_068449809.1, WP_068449471.1, WP_068449689.1, WP_068448604.1

Subsystem: Arginine and proline metabolism